Organism: Xaviernesmea oryzae. Proteins placed by automatic annotation (unreviewed entries).

Sub-pathway: 1-deoxy-D-xylulose 5-phosphate from D-glyceraldehyde 3-phosphate and pyruvate
Step 1 of 1: 1-deoxy-D-xylulose-5-phosphate synthase (EC 2.2.1.7). Genes: dxs (BJF93_17835, A0A1Q9ATY2)
  D-glyceraldehyde 3-phosphate + pyruvate + H(+) = 1-deoxy-D-xylulose 5-phosphate + CO2 [RHEA:12605]

Pathway: 1-deoxy-D-xylulose 5-phosphate biosynthesis (metabolic intermediate biosynthesis) in Xaviernesmea oryzae.
